Organism: Paracoccus laeviglucosivorans. Proteins placed by automatic annotation (unreviewed entries).

Sub-pathway: L-cysteine from L-serine
Step 1 of 2: serine O-acetyltransferase (EC 2.3.1.30). Genes: SAMN06265221_104337 (A0A521CHT7)
  L-serine + acetyl-CoA = O-acetyl-L-serine + CoA [RHEA:24560]

Pathway: L-cysteine biosynthesis (amino-acid biosynthesis) in Paracoccus laeviglucosivorans.
